# External stimuli response > pathogen > effector-triggered immunity (ETI) network > TNL-mediated effector-triggered immunity > regulatory protein (NRG)

Organism: Carpinus fangiana
Source: MapMan bin assignment (PLAZA 5.0)

Genes assigned to this bin (4):
- Cfa003972
- Cfa003971
- Cfa003970
- Cfa003969

Identifier: 26.9.2.1.3
Parent bin: External stimuli response > pathogen > effector-triggered immunity (ETI) network > TNL-mediated effector-triggered immunity
